Regulon: Lj0g3v0165839 targets
Species: Lotus japonicus
Database: PlantRegMap
Method: promoter motif matches that lie in conserved elements or pass the FunTFBS conservation filter

Targets with a functional binding site (FunTFBS) (162):
Lj0g3v0164689, Lj0g3v0087729, Lj0g3v0362939, Lj5g3v1224670, Lj0g3v0330929, Lj3g3v2960710, Lj1g3v3029350, Lj3g3v2993410, Lj4g3v0654460, Lj1g3v4804250, Lj0g3v0203169, Lj4g3v3014550, Lj0g3v0272449, Lj0g3v0067429, Lj0g3v0343369, Lj1g3v2295260, Lj1g3v1265900, Lj3g3v1406290, Lj3g3v2900800, Lj6g3v2006450, Lj0g3v0004969, Lj1g3v4449200, Lj4g3v1616870, Lj6g3v2006090, Lj1g3v2582400,
Lj2g3v2900130, Lj0g3v0216609, Lj2g3v3413330, Lj2g3v2556910, Lj2g3v1646600, Lj2g3v2088000, Lj0g3v0250139, Lj2g3v1105340, Lj2g3v3109550, Lj5g3v0626500, Lj5g3v1003380, Lj4g3v3113470, Lj2g3v1645530, Lj0g3v0170409, Lj2g3v1670830, Lj3g3v2040010, Lj5g3v1062400, Lj4g3v1602440, Lj4g3v0484750, Lj4g3v3116270, Lj0g3v0048069, Lj3g3v2040170, Lj0g3v0300489, Lj2g3v1988720, Lj1g3v2373660,
Lj3g3v3651400, Lj1g3v0261820, Lj1g3v2295250, Lj3g3v1407410, Lj3g3v3752320, Lj2g3v3339740, Lj0g3v0152299, Lj0g3v0292949, Lj3g3v0679240, Lj0g3v0250309, Lj0g3v0290879, Lj2g3v2352610, Lj0g3v0310919, Lj5g3v0900770, Lj6g3v2203710, Lj3g3v0336730, Lj6g3v1078300, Lj2g3v2087960, Lj3g3v0948530, Lj0g3v0186749, Lj1g3v4288760, Lj0g3v0303129, Lj6g3v1766600, Lj5g3v2110870, Lj5g3v0085070,
Lj0g3v0297799, Lj1g3v4551290.2, Lj2g3v1292120, Lj3g3v2812210, Lj0g3v0297309, Lj0g3v0128129, Lj3g3v1378380, Lj4g3v0620110, Lj4g3v1328880, Lj5g3v2240870, Lj1g3v0984370, Lj1g3v1525880, Lj1g3v2011900, Lj0g3v0240509, Lj5g3v1552060, Lj0g3v0164679, Lj1g3v0261810, Lj4g3v2641060, Lj3g3v2441900, Lj1g3v3847180, Lj0g3v0245929, Lj0g3v0068139, Lj1g3v4479130, Lj6g3v1839440, Lj1g3v4999580,
Lj2g3v0632680, Lj1g3v4590760, Lj2g3v1068850, Lj0g3v0020439, Lj1g3v0261830, Lj3g3v2735100, Lj5g3v2029730, Lj0g3v0008459, Lj0g3v0274609, Lj0g3v0300499, Lj6g3v1538090, Lj0g3v0269709, Lj6g3v0635330, Lj2g3v1364650, Lj6g3v1690580, Lj5g3v0586830, Lj0g3v0238679, Lj1g3v3847170, Lj2g3v1670820, Lj2g3v2125870, Lj0g3v0165599, Lj1g3v3834140, Lj0g3v0008749, Lj6g3v0481940, Lj0g3v0305399,
Lj6g3v1091180, Lj5g3v1697330, Lj4g3v0937730, Lj3g3v2989270, Lj2g3v1068900, Lj1g3v3103840, Lj1g3v0261900, Lj1g3v5060420, Lj0g3v0303459, Lj0g3v0218719, Lj1g3v0261800, Lj1g3v4483610, Lj6g3v0624130, Lj0g3v0067639, Lj6g3v0215820, Lj4g3v0975540, Lj4g3v2081410, Lj0g3v0206599, Lj2g3v1982930, Lj0g3v0254709, Lj0g3v0059809, Lj3g3v3752330, Lj3g3v0311080, Lj1g3v4931650, Lj1g3v1374560,
Lj1g3v3754940, Lj0g3v0008139, Lj5g3v2113360, Lj0g3v0235939, Lj0g3v0144639, Lj0g3v0147129, Lj4g3v0975500, Lj5g3v1426510, Lj2g3v2877220, Lj6g3v0527260, Lj6g3v0927620, Lj1g3v0318240

Targets with a motif in a conserved element (1066):
Lj0g3v0361679, Lj4g3v2861660, Lj4g3v0149150, Ljchlorog3v0011040, Lj0g3v0321579, Lj0g3v0332879, Lj0g3v0323029, Lj0g3v0025509, Lj0g3v0265799, Lj0g3v0357169, Lj1g3v3170110, Lj0g3v0214569, Lj0g3v0359499, Lj0g3v0339769, Lj0g3v0299589, Lj0g3v0038849, Lj0g3v0326139, Lj1g3v2184170, Lj1g3v0095180, Lj0g3v0316509, Lj0g3v0328479, Lj0g3v0307949, Lj0g3v0328649, Lj0g3v0232609, Lj2g3v1468600,
Lj2g3v1926850, Lj0g3v0309569, Lj5g3v1998920, Lj0g3v0316869, Lj4g3v1586950, Lj0g3v0326649, Lj0g3v0345749, Lj1g3v4701790, Lj0g3v0293949, Lj0g3v0363439, Lj3g3v2888460, Lj0g3v0329259, Lj0g3v0293449, Lj0g3v0025209, Lj0g3v0325319, Lj5g3v0706550, Lj0g3v0056949, Lj2g3v3302440, Lj0g3v0336419, Lj0g3v0321329, Lj5g3v1998930, Lj2g3v1599670, Lj0g3v0026859, Lj0g3v0276369, Lj1g3v0525420,
Lj0g3v0315039, Lj2g3v2051160, Lj0g3v0153059, Lj3g3v0681380, Lj1g3v4954980, Lj0g3v0325919, Lj0g3v0301389, Lj0g3v0352479, Lj0g3v0295439, Lj2g3v0661580, Lj0g3v0350049, Lj4g3v0484110, Lj0g3v0325959, Lj3g3v2692990, Lj0g3v0323379, Lj0g3v0169369, Lj0g3v0337979, Lj0g3v0231909, Ljchlorog3v0011400, Lj0g3v0034899, Lj4g3v2139350, Lj2g3v0661670, Lj5g3v1301240, Lj0g3v0362879, Lj3g3v0931340,
Lj0g3v0329629, Lj0g3v0327219, Lj1g3v2610280, Lj4g3v0214670, Lj4g3v1317380, Lj2g3v3245700, Lj5g3v1207950, Lj5g3v1794690, Lj0g3v0279389, Lj0g3v0318389, Lj0g3v0300389, Lj0g3v0002439, Lj0g3v0089599, Lj5g3v2045340, Lj0g3v0349279, Lj6g3v1105050, Lj5g3v0998710, Lj0g3v0303439, Lj4g3v1881690, Lj0g3v0308389, Lj6g3v0280840, Lj3g3v1132450, Lj2g3v0592860, Lj2g3v3303510, Lj0g3v0359749,
Lj0g3v0123969, Lj0g3v0358159, Lj0g3v0350069, Lj0g3v0129139, Lj0g3v0289059, Lj4g3v2139340, Lj4g3v2139450, Lj4g3v1234910, Lj0g3v0360729, Lj0g3v0297359, Lj0g3v0302259, Lj0g3v0312079, Lj0g3v0346169, Lj0g3v0019879, Lj4g3v2963390, Lj3g3v3006350, Lj0g3v0331549, Lj5g3v1329830, Lj0g3v0336199, Lj0g3v0350269, Lj0g3v0053439, Lj0g3v0260199, Lj0g3v0275889, Lj0g3v0306759, Lj3g3v0461440,
Lj0g3v0351199, Lj3g3v3245250, Lj3g3v3453400, Lj0g3v0362819, Lj0g3v0351669, Lj4g3v1152990, Lj0g3v0296989, Lj0g3v0345469, Lj0g3v0353919, Lj3g3v0462280, Lj0g3v0348289, Lj0g3v0062639, Lj6g3v1538130, Lj0g3v0354269, Lj0g3v0222849, Lj4g3v2604330, Lj1g3v4957700, Lj2g3v1968410, Lj2g3v2926410, Lj0g3v0361879, Lj0g3v0338769, Lj0g3v0169379, Lj0g3v0038839, Lj0g3v0289449, Lj5g3v1174400,
Lj0g3v0314649, Lj0g3v0354099, Lj1g3v3318580, Lj0g3v0339159, Lj0g3v0310349, Lj1g3v3330570, Lj2g3v1022530, Lj0g3v0305049, Lj0g3v0296809, Lj0g3v0349609, Lj1g3v1076690, Lj0g3v0358869, Lj0g3v0327529, Lj4g3v2263870, Lj5g3v2297760, Lj0g3v0303179, Lj4g3v3114590, Lj0g3v0359859, Lj1g3v4170190, Lj0g3v0053689, Lj0g3v0294479, Lj0g3v0300799, Lj1g3v1207870, Lj0g3v0320729, Lj3g3v1855810,
Lj2g3v0635680, Lj1g3v3477190, Lj0g3v0083329, Lj0g3v0341599, Lj4g3v0281150, Lj0g3v0304769, Lj3g3v0461420, Lj0g3v0304399, Lj0g3v0336069, Lj0g3v0311459, Lj0g3v0274269, Lj6g3v0896580, Lj0g3v0116949, Lj0g3v0316199, Lj0g3v0345739, Lj3g3v3245230, Lj0g3v0354439, Lj1g3v4717450, Lj1g3v3717100, Lj4g3v2140270, Lj0g3v0309039, Lj6g3v0217080, Lj0g3v0270579, Lj0g3v0345689, Lj0g3v0300789,
Lj0g3v0333969, Lj0g3v0299279, Lj0g3v0333539, Lj2g3v2971710, Lj0g3v0309259, Lj0g3v0354919, Lj2g3v2771280, Lj0g3v0065669, Lj0g3v0307179, Lj0g3v0308289, Lj0g3v0299469, Lj0g3v0333349, Lj0g3v0335529, Lj0g3v0318329, Lj5g3v1853230, Lj3g3v3245220, Lj2g3v2125730, Lj6g3v1318460, Lj0g3v0331869, Lj0g3v0334329, Ljchlorog3v0010990, Lj0g3v0312089, Lj0g3v0303149, Lj1g3v4668090, Lj0g3v0350879,
Lj0g3v0337239, Lj0g3v0329879, Lj3g3v1015420, Lj4g3v1635360, Lj4g3v0217760, Lj0g3v0193959, Lj0g3v0324869, Lj0g3v0034879, Lj0g3v0302089, Lj0g3v0277529, Lj0g3v0339889, Lj0g3v0311179, Lj0g3v0290909, Lj4g3v2337940, Lj0g3v0341709, Lj0g3v0341009, Lj3g3v2039910, Lj0g3v0318559, Lj0g3v0298699, Lj2g3v2084430, Lj0g3v0010169, Lj0g3v0291899, Lj0g3v0361519.3, Lj0g3v0292899, Lj1g3v0129860,
Lj0g3v0092269, Lj5g3v0657080, Lj0g3v0339309, Lj0g3v0309009, Lj0g3v0150359, Lj0g3v0339019, Lj3g3v0424250, Lj0g3v0352939, Lj0g3v0339779, Lj0g3v0337869, Lj0g3v0345579, Lj0g3v0071769, Lj6g3v0898680, Lj0g3v0103209, Lj5g3v0279060, Lj0g3v0329249, Lj0g3v0293239, Lj0g3v0092529, Lj4g3v2092570, Lj3g3v1015510, Lj1g3v3329130, Lj0g3v0346919, Lj0g3v0019799, Lj2g3v1455370, Lj0g3v0237849,
Lj4g3v0386180, Lj0g3v0359799, Lj0g3v0324679, Lj4g3v0214590, Lj1g3v1809980, Lj2g3v2599900, Lj0g3v0322009, Lj0g3v0174589, Lj0g3v0323949, Lj1g3v5034930, Lj0g3v0294199, Lj0g3v0304929, Lj5g3v1275060, Lj3g3v3360920, Lj0g3v0321589, Lj4g3v1319260, Lj0g3v0342359, Lj0g3v0316289, Lj0g3v0301259, Lj0g3v0349369, Lj1g3v1290410, Lj0g3v0325039, Lj2g3v1509440, Lj0g3v0357799, Lj0g3v0305169,
Lj0g3v0276499, Lj0g3v0302599, Lj0g3v0265189, Lj4g3v0149170, Lj0g3v0311059, Lj0g3v0215469, Lj3g3v1953290, Lj0g3v0154969, Lj0g3v0318239, Lj5g3v1615800, Lj0g3v0349479, Lj6g3v0000090, Lj1g3v1290380, Lj5g3v2288510, Lj0g3v0331199, Lj0g3v0322299, Lj4g3v0047600, Lj0g3v0304349, Lj0g3v0336089, Lj0g3v0351529, Lj0g3v0036499, Lj0g3v0333629, Lj0g3v0315219, Lj0g3v0342249, Lj1g3v0095170,
Lj0g3v0313819, Lj0g3v0347909, Lj0g3v0122979, Lj2g3v1863530, Lj0g3v0288959, Lj5g3v1796840, Lj0g3v0303909, Lj2g3v3337730, Lj0g3v0301079, Lj1g3v3890980, Lj5g3v0525260, Lj2g3v0483890, Lj0g3v0354879, Lj4g3v0620190, Lj2g3v2959570, Lj0g3v0294849, Lj0g3v0335509, Lj0g3v0319749, Lj0g3v0052999, Lj0g3v0217439, Ljchlorog3v0015890, Lj0g3v0312129, Lj0g3v0316899, Lj0g3v0358149, Lj5g3v0412360,
Lj0g3v0334569, Lj2g3v0856540, Lj3g3v1075010, Lj0g3v0347829, Lj2g3v2148500, Lj0g3v0313119, Lj1g3v1816600, Lj0g3v0333239, Lj3g3v3486850, Ljchlorog3v0005880, Lj1g3v4714100, Lj0g3v0358619, Lj3g3v3375910, Lj0g3v0337329, Lj0g3v0011469, Lj1g3v4725830, Lj0g3v0025559, Lj0g3v0330199, Lj0g3v0341959, Lj0g3v0358639, Lj4g3v0473690, Lj1g3v1785880, Lj0g3v0341589, Lj0g3v0300199, Lj0g3v0335579,
Lj0g3v0339999, Lj0g3v0034869, Lj2g3v1985240, Lj0g3v0334249, Lj0g3v0223769, Lj0g3v0307909, Lj0g3v0341819, Lj2g3v0136420, Lj0g3v0323149, Lj0g3v0025429, Lj0g3v0344669, Lj0g3v0119719, Lj2g3v2659370, Lj0g3v0312919, Lj0g3v0181509, Lj0g3v0320309, Lj0g3v0352499, Lj0g3v0347429, Lj0g3v0354629, Lj0g3v0296059, Lj0g3v0311979, Lj2g3v2958540, Lj0g3v0325229, Lj3g3v1953520, Lj0g3v0319759,
Lj0g3v0327899, Lj0g3v0344589, Lj0g3v0349629, Lj0g3v0213119, Lj0g3v0316729, Lj5g3v1976470, Lj0g3v0343459, Lj0g3v0328859, Lj1g3v4901100, Lj2g3v3125360, Lj1g3v4483950, Ljchlorog3v0005220, Lj0g3v0174579, Lj0g3v0309279, Lj2g3v0795750, Lj0g3v0316279, Lj4g3v0214660, Lj0g3v0293369, Lj5g3v1329810, Lj0g3v0341859, Lj4g3v1736220, Lj0g3v0356459, Lj0g3v0337739, Lj0g3v0340929, Lj4g3v1330880,
Lj4g3v3115000, Lj0g3v0331119, Lj4g3v2730330, Ljchlorog3v0016020, Lj2g3v0483900, Lj0g3v0350929, Lj0g3v0005989, Lj0g3v0307639, Lj0g3v0217229, Lj0g3v0320739, Lj1g3v4446670, Lj0g3v0334319, Lj0g3v0307989, Lj0g3v0359289, Lj0g3v0326559, Lj4g3v0214630, Lj2g3v3244690, Lj4g3v1234900, Lj0g3v0289899, Lj0g3v0346239, Lj3g3v3527400, Lj0g3v0338879, Lj0g3v0323919, Lj0g3v0309229, Lj0g3v0311669,
Lj0g3v0361189, Lj0g3v0339299, Lj2g3v2266460, Lj6g3v1630130, Lj0g3v0340879, Lj0g3v0245539, Lj2g3v0911740, Lj5g3v1585210, Lj0g3v0249729, Lj2g3v0919420, Lj1g3v4834060, Lj6g3v0753090.2, Lj0g3v0318299, Lj4g3v1288480, Lj2g3v1468510, Lj0g3v0310609, Lj0g3v0308639, Lj0g3v0304459, Lj5g3v0526340, Lj0g3v0359249, Lj0g3v0215529, Lj0g3v0297369, Lj6g3v1052270, Lj0g3v0328689, Lj6g3v1443350,
Lj4g3v1331150, Lj0g3v0356949, Lj4g3v1576000, Lj0g3v0270539, Lj0g3v0331839, Lj2g3v1058110, Lj0g3v0342609, Lj0g3v0328999, Lj0g3v0298449, Lj5g3v0817360, Lj0g3v0311279, Lj4g3v2298190, Lj0g3v0335569, Lj5g3v2013620, Lj0g3v0341979, Lj6g3v1693470, Lj0g3v0326959, Lj0g3v0062829, Lj0g3v0033899, Lj0g3v0322659, Lj0g3v0216129, Lj0g3v0342489, Lj4g3v1288490, Lj5g3v0656990, Lj0g3v0231169,
Lj3g3v0394880, Lj0g3v0359519, Lj0g3v0327909, Lj1g3v1785850, Lj4g3v1774660, Lj0g3v0333739, Lj4g3v1331020, Lj4g3v2754230, Lj0g3v0025099, Lj4g3v0214680, Lj0g3v0300609, Lj1g3v1932540, Lj0g3v0313609, Lj0g3v0189419, Lj0g3v0241149, Lj0g3v0025599, Lj5g3v0724630, Lj0g3v0322499, Lj0g3v0343919, Lj6g3v1618230, Lj0g3v0296559, Lj0g3v0342159, Lj1g3v4591130, Lj0g3v0324209, Lj0g3v0339489,
Lj0g3v0320539, Lj4g3v0149230, Lj0g3v0315489, Lj0g3v0347649, Lj4g3v2227920, Lj0g3v0354079, Lj2g3v0855210, Lj2g3v1647950, Lj1g3v4835170, Lj2g3v1647980, Lj0g3v0327739, Lj2g3v3034210, Lj0g3v0159909, Lj0g3v0304319, Lj1g3v5034940, Ljchlorog3v0016130, Lj0g3v0355469, Lj0g3v0303109, Lj6g3v0280850, Lj0g3v0314129, Lj0g3v0351619, Lj3g3v2661970, Lj0g3v0342429, Lj0g3v0294469, Lj1g3v4434300,
Lj4g3v0215040, Lj3g3v0381580, Lj0g3v0241119, Lj0g3v0364399, Lj0g3v0337379, Lj4g3v0340760, Lj0g3v0346619, Lj0g3v0356559, Lj1g3v2953640, Lj1g3v2370100, Lj4g3v1880210, Lj0g3v0336339, Lj0g3v0325079, Lj3g3v3245240, Lj0g3v0297319, Lj5g3v1015230, Lj4g3v0072420, Lj3g3v2484080, Lj0g3v0025399, Lj0g3v0339249, Lj0g3v0169359, Lj0g3v0355629, Lj1g3v0414710, Lj2g3v2304820, Lj0g3v0350629,
Lj0g3v0289459, Lj0g3v0336299, Lj5g3v1207960, Lj0g3v0020869, Lj0g3v0348459, Lj0g3v0329149, Lj0g3v0360019, Lj0g3v0360689, Lj0g3v0291729, Lj0g3v0295519, Lj0g3v0360009, Lj4g3v0214640, Lj1g3v2557420, Lj0g3v0294399, Lj4g3v0149210, Lj4g3v2376260, Lj0g3v0325219, Lj6g3v0217090, Lj0g3v0236669, Lj0g3v0108549, Lj0g3v0022049, Lj4g3v3019490, Lj4g3v0214730, Lj0g3v0342239, Lj3g3v1113170,
Lj5g3v0998700, Lj0g3v0317959, Lj0g3v0335329, Lj4g3v2140050, Lj0g3v0309329, Lj0g3v0300449, Lj0g3v0318109, Lj4g3v2823330, Lj0g3v0349619, Lj0g3v0308679, Lj1g3v1137240, Lj1g3v4448170, Lj0g3v0269169, Lj6g3v1826350, Lj0g3v0338009, Lj0g3v0360419, Lj0g3v0311399, Lj0g3v0323679, Lj0g3v0298319, Lj0g3v0032149, Lj4g3v1319240, Lj0g3v0341049, Lj0g3v0328699, Lj1g3v4448130, Lj0g3v0131109,
Lj0g3v0294079, Lj1g3v3918100, Lj2g3v2221850, Lj3g3v0276870, Lj2g3v2974840, Lj0g3v0323499, Lj1g3v4730380, Lj2g3v0264030, Lj6g3v2134270, Lj0g3v0317079, Lj0g3v0117299, Lj0g3v0231159, Lj0g3v0332179, Lj1g3v4849490, Lj0g3v0296359, Lj4g3v2227880, Lj1g3v2809200, Lj0g3v0315299, Lj1g3v4849480, Lj1g3v0130080, Lj2g3v2084420, Lj0g3v0345709, Lj0g3v0299079, Lj1g3v1254820, Lj0g3v0337289,
Lj5g3v0878410, Lj0g3v0053449, Lj0g3v0311879, Lj6g3v0409430, Lj0g3v0336329, Lj0g3v0106439, Lj0g3v0361139, Lj1g3v1276950, Lj0g3v0336399, Lj0g3v0348259, Lj0g3v0258119, Lj1g3v4446660, Lj0g3v0106189, Lj0g3v0345919, Lj0g3v0363529, Lj5g3v1976460, Lj2g3v1659660, Lj0g3v0296369, Lj0g3v0362579, Lj2g3v0856550, Lj1g3v1798600, Lj0g3v0141289, Lj6g3v0000100, Lj0g3v0325049, Lj0g3v0335119,
Lj0g3v0289999, Lj0g3v0358649, Lj5g3v2302790, Lj2g3v0795740, Lj0g3v0320599, Lj4g3v1635350, Lj0g3v0295759, Lj0g3v0327319, Lj0g3v0358529, Lj0g3v0309269, Lj0g3v0025609, Lj0g3v0291739, Lj0g3v0019809, Lj0g3v0222829, Lj4g3v0473700, Lj0g3v0345799, Lj0g3v0270519, Lj2g3v3339250, Lj0g3v0336549, Lj0g3v0332989, Lj0g3v0356029, Lj0g3v0316519, Lj3g3v1341610, Lj0g3v0312349, Lj0g3v0292029,
Lj6g3v1879930, Lj5g3v2166260, Lj0g3v0260189, Lj4g3v2227820, Lj5g3v1694630, Lj0g3v0307449, Lj0g3v0360679, Lj0g3v0357819, Lj0g3v0322199, Lj0g3v0342819, Lj0g3v0270549, Lj0g3v0325849, Lj0g3v0358029, Lj0g3v0275389, Lj0g3v0053579, Lj0g3v0301279, Lj0g3v0357509, Lj0g3v0156249, Lj0g3v0025309, Lj0g3v0134039, Lj0g3v0317149, Lj0g3v0299609, Lj3g3v2517670, Lj0g3v0326269, Lj0g3v0325629,
Lj0g3v0279299, Lj0g3v0244449, Lj4g3v1972120, Lj0g3v0339499, Lj1g3v1788350, Lj5g3v1275070, Lj3g3v1382550, Lj0g3v0322509, Lj5g3v1415210, Lj4g3v1896020, Lj2g3v3102770, Lj0g3v0299479, Lj5g3v2302440, Lj2g3v1182690, Lj0g3v0278509, Lj2g3v0345070, Lj3g3v2442060, Lj0g3v0341049.3, Lj0g3v0310339, Lj0g3v0359759, Lj0g3v0331499, Lj0g3v0291949, Lj0g3v0364449, Lj1g3v3716950, Lj0g3v0318939,
Lj0g3v0332099, Lj0g3v0343629, Lj1g3v3330640, Lj2g3v1647970, Lj0g3v0217429, Lj0g3v0296439, Lj0g3v0169349, Lj1g3v4954990, Lj0g3v0328169, Lj3g3v2927380, Lj6g3v1918310, Lj4g3v2140040, Lj0g3v0316789, Lj0g3v0344419, Lj0g3v0343849, Lj0g3v0025569, Lj2g3v2017650, Lj0g3v0359599, Lj0g3v0308759, Lj0g3v0145799, Lj1g3v4107170, Lj3g3v2888350, Lj0g3v0068279, Lj0g3v0329219, Lj2g3v2002770,
Lj1g3v1049410, Lj0g3v0025579, Lj0g3v0347839, Lj0g3v0135799, Lj0g3v0364319, Lj0g3v0350719, Lj0g3v0336289, Lj0g3v0078879, Lj2g3v2085500, Lj4g3v0643980, Ljchlorog3v0001100, Lj0g3v0121549, Lj0g3v0328389, Lj0g3v0304469, Lj2g3v2925120, Ljmitog3v0000400, Lj0g3v0332899, Lj1g3v2143310, Lj0g3v0316189, Lj5g3v2029580, Lj0g3v0326479, Lj6g3v1089020, Lj4g3v0149200, Lj0g3v0319969, Lj0g3v0319639,
Lj0g3v0341949, Lj0g3v0212569, Lj4g3v0484120, Lj4g3v2120330, Lj2g3v1647990, Lj0g3v0313129, Lj0g3v0342899, Lj0g3v0325069, Lj1g3v1388160, Lj0g3v0317069, Lj3g3v2576340, Lj1g3v3330650, Lj3g3v1382540, Lj0g3v0211479, Lj0g3v0125999, Lj3g3v0669190, Lj3g3v2926330, Lj0g3v0291779, Lj0g3v0333959, Lj0g3v0295569, Lj0g3v0308519, Lj0g3v0316779, Lj0g3v0330429, Lj1g3v0808640, Lj1g3v4955000,
Lj1g3v4012970, Lj1g3v1318250, Lj0g3v0310629, Lj2g3v0690100, Lj0g3v0340089, Lj5g3v2302690, Lj6g3v2192370, Lj1g3v1147290, Lj0g3v0294789, Lj0g3v0346299, Lj3g3v3240010.2, Lj0g3v0336619, Lj2g3v0661410, Lj3g3v2888330, Lj0g3v0217629, Lj0g3v0300309, Lj0g3v0341139, Lj0g3v0323599, Ljchlorog3v0015440, Lj1g3v3870640, Lj0g3v0324459, Lj2g3v2183310, Lj4g3v2526040, Lj0g3v0330649, Lj0g3v0303409,
Lj0g3v0298809, Lj0g3v0335109, Lj0g3v0106179, Lj0g3v0300999, Lj3g3v3107600, Lj1g3v1798630, Lj0g3v0319769, Lj0g3v0290299, Lj0g3v0245099, Lj0g3v0294409, Lj1g3v1379740, Lj0g3v0269849, Lj4g3v2374970, Lj0g3v0362869, Lj0g3v0291679, Lj0g3v0145809, Lj1g3v5020970, Lj4g3v1635370, Lj5g3v2112000, Lj5g3v1498060, Lj0g3v0306749, Lj0g3v0324129, Lj3g3v3511340, Lj0g3v0156999, Lj6g3v2006250,
Lj0g3v0349739, Lj0g3v0310409, Lj6g3v2134260, Lj4g3v1982170, Lj0g3v0303969, Lj0g3v0336849, Lj5g3v2258600, Lj3g3v3107590, Lj0g3v0350679, Lj3g3v2341010, Lj1g3v0411520, Lj1g3v4591100, Lj0g3v0344349, Lj0g3v0308079, Lj2g3v2414570, Lj0g3v0294829, Lj1g3v1220260, Lj1g3v2926310, Lj1g3v1798590, Lj0g3v0158279, Lj0g3v0335379, Lj5g3v2290090, Lj0g3v0309749, Lj0g3v0328499, Lj1g3v2835980,
Lj0g3v0289389, Lj6g3v0439020, Lj4g3v0149130, Lj0g3v0304819, Lj4g3v1153010, Lj0g3v0034479, Lj5g3v2302650, Lj0g3v0102749, Lj0g3v0072459, Lj1g3v1721250, Lj0g3v0332169, Lj0g3v0309539, Lj0g3v0294839, Lj0g3v0323089, Lj0g3v0290679, Lj3g3v1393790, Lj0g3v0034489, Lj0g3v0073829, Lj0g3v0119709, Lj0g3v0354779, Lj0g3v0344779, Lj2g3v1536300, Lj0g3v0355719, Lj0g3v0353969, Lj6g3v0920250,
Lj2g3v1985260, Lj1g3v0411470, Lj0g3v0306699, Lj0g3v0359339, Lj1g3v1168690, Lj2g3v2843720, Lj0g3v0311869, Lj0g3v0356939, Lj3g3v0462010, Lj6g3v1559310, Lj6g3v1443470, Lj2g3v2958550, Lj0g3v0336249, Ljchlorog3v0011300, Lj0g3v0300639, Lj0g3v0175319, Lj4g3v0215030, Lj6g3v1269730, Lj0g3v0289869, Lj0g3v0341719, Lj5g3v0609920, Lj6g3v1753120, Lj4g3v1489330, Lj0g3v0304449, Lj0g3v0301299,
Lj1g3v1465210, Lj2g3v2002010, Lj4g3v2730340, Lj2g3v1926840, Lj5g3v1696900, Lj0g3v0360999, Lj2g3v1695340, Lj0g3v0341239, Lj0g3v0275409, Lj0g3v0122969, Lj0g3v0351739, Ljchlorog3v0010940, Lj0g3v0329429, Lj3g3v2309910, Lj0g3v0324569, Lj1g3v1816610, Lj0g3v0348249, Lj0g3v0189219, Lj0g3v0338929, Lj0g3v0080039, Lj4g3v2400810, Lj1g3v2581020, Lj4g3v0586770, Lj0g3v0334759, Lj5g3v0657050,
Lj3g3v2173770, Lj0g3v0125989, Lj2g3v3337350, Lj0g3v0022039, Lj0g3v0334809, Lj0g3v0310449, Lj0g3v0150349, Lj1g3v4690470, Lj0g3v0355909, Lj0g3v0328279, Lj0g3v0326279, Lj4g3v2742800, Lj0g3v0350169, Lj0g3v0294169, Lj1g3v3330620, Lj4g3v1330920, Lj0g3v0352119, Lj6g3v1904500, Lj0g3v0337969, Lj0g3v0167169, Lj5g3v1483520, Lj0g3v0354279, Lj1g3v5062750, Lj0g3v0036189, Lj1g3v5031280,
Lj0g3v0052779, Lj0g3v0352959, Lj0g3v0050619, Lj2g3v3224520, Lj0g3v0294819, Lj0g3v0350889, Lj0g3v0294919, Lj0g3v0299089, Lj2g3v2537530, Lj0g3v0258109, Lj0g3v0186969, Lj4g3v0214770, Lj0g3v0036199, Lj0g3v0332969, Lj5g3v1853130, Lj2g3v2537540, Lj0g3v0284749, Lj0g3v0306429, Lj2g3v3106320, Lj5g3v2045110, Lj1g3v5034920, Lj0g3v0297899, Lj0g3v0363729, Lj4g3v1876820, Lj0g3v0323489,
Lj0g3v0352459, Lj2g3v1154140, Lj0g3v0315269, Lj0g3v0328089, Lj0g3v0019439, Lj0g3v0294259, Lj6g3v1984540, Ljchlorog3v0001290, Lj0g3v0336429, Lj0g3v0019889, Lj0g3v0351539, Lj0g3v0324479, Lj0g3v0305239, Lj1g3v3902760, Lj0g3v0297459, Lj0g3v0329719, Lj3g3v2330780, Lj0g3v0309319, Lj0g3v0210959, Lj0g3v0319699, Lj1g3v3976120, Lj0g3v0353349, Lj0g3v0321929, Lj3g3v2993400, Lj0g3v0363279,
Lj4g3v0149220, Lj0g3v0338919, Lj0g3v0318799, Lj0g3v0335019, Lj0g3v0301919, Lj0g3v0249739, Lj0g3v0273919, Lj0g3v0309239, Lj2g3v0911840, Lj3g3v2173750, Lj0g3v0164159, Lj4g3v2963400, Lj2g3v1648070, Lj0g3v0134909, Lj0g3v0332709, Lj0g3v0314269
